7,8-dihydroneopterin triphosphate biosynthesis in Candidatus Hydrogenisulfobacillus filiaventi

Class: Cofactor biosynthesis. Proteins placed by automatic annotation (unreviewed entries).

Sub-pathway: 7,8-dihydroneopterin triphosphate from GTP
Step 1 of 1: GTP cyclohydrolase I (EC 3.5.4.16). Genes: folE (R50_2102, A0A6F8ZI91)
  GTP + H2O = 7,8-dihydroneopterin 3'-triphosphate + formate + H(+) [RHEA:17473]
